Organism: Paraglaciecola polaris LMG 21857. Proteins placed by automatic annotation (unreviewed entries).

Sub-pathway: AMP from IMP
Step 1 of 2: adenylosuccinate synthase (EC 6.3.4.4). Genes: purA (GPLA_4448, K6ZYR6)
  IMP + L-aspartate + GTP = N(6)-(1,2-dicarboxyethyl)-AMP + GDP + phosphate + 2 H(+) [RHEA:15753]
Step 2 of 2: adenylosuccinate lyase (EC 4.3.2.2). Genes: purB (GPLA_1787, K6ZQX8)
  (2S)-2-[5-amino-1-(5-phospho-beta-D-ribosyl)imidazole-4-carboxamido]succinate = 5-amino-1-(5-phospho-beta-D-ribosyl)imidazole-4-carboxamide + fumarate [RHEA:23920]
  N(6)-(1,2-dicarboxyethyl)-AMP = fumarate + AMP [RHEA:16853]

Pathway: AMP biosynthesis via de novo pathway (purine metabolism) in Paraglaciecola polaris LMG 21857.
